# Secondary metabolism > terpenoids > terpene biosynthesis

Organism: Oryza sativa ssp. japonica
Source: MapMan bin assignment (PLAZA 5.0)

Secondary metabolism > terpenoids > terpene biosynthesis > mono-/sesquiterpene-/diterpene synthase (21):
- LOC4344755 (zingiberene synthase)
- LOC107275762 (tau-cadinol synthase)
- Os03g0347900
- TPS
- LOC4328124 (S-(+)-linalool synthase, chloroplastic-like)
- LOC9270657 (tau-cadinol synthase)
- Os04g0342100
- LOC4344635 ((E)-beta-caryophyllene synthase)
- LOC4348966 (S-(+)-linalool synthase, chloroplastic)
- LOC4335529 (alpha-copaene synthase)
- LOC9267316 (alpha-terpineol synthase, chloroplastic)
- LOC4332831 (tau-cadinol synthase)
- LOC107276422 (beta-sesquiphellandrene synthase)
- LOC9272299 (eudesmanediol synthase)
- LOC107276496 (eudesmanediol synthase)
- LOC4332889 (eudesmanediol synthase)
- LOC9267045 (alpha-copaene synthase)
- LOC4335526 (tau-cadinol synthase)
- LOC4335518 (tau-cadinol synthase)
- LOC4326845 (beta-sesquiphellandrene synthase)
- LOC4332895 (eudesmanediol synthase)

Secondary metabolism > terpenoids > terpene biosynthesis > triterpenoid synthase (10):
LOC4344966, OsOSC1, LOC4350295, LOC4350734, OsOSC4, LOC9268610, LOC4350288, OsOSC3, LOC4328256, OsOSC6

Identifier: 9.1.4
Parent bin: Secondary metabolism > terpenoids
Child terms with annotated genes: Secondary metabolism > terpenoids > terpene biosynthesis > mono-/sesquiterpene-/diterpene synthase (21); Secondary metabolism > terpenoids > terpene biosynthesis > triterpenoid synthase (10)
